Lysine biosynthesis in Pseudaminobacter salicylatoxidans KCT001
Subsystem of EMBL GEMs Pseudaminobacter salicylatoxidans KCT001, a genome-scale metabolic model of Pseudaminobacter salicylatoxidans KCT001. It holds 3 reactions and 2 genes.
The model file names no subsystems; reactions are grouped by the subsystem or pathway that their identifiers have in BiGG, VMH, KEGG or MetaCyc, so a group may be only a fragment of its pathway.

1. L-2,3,4,5-tetrahydrodipicolinate N2-acetyltransferase (THPAT), EC 2.3.1.89
   Acetyl-CoA + H2O + 2,3,4,5-Tetrahydrodipicolinate → CoA + N-Acetyl-L-2-amino-6-oxopimelate  (cytosol)
   Genes: WP_086002595.1

2. E N-acetyl-L,L-diaminopimelate aminotransferase (ADAPAT), EC 2.6.1.-
   L-Glutamate + N-Acetyl-L-2-amino-6-oxopimelate ⇌ 2-Oxoglutarate + N6-Acetyl-LL-2,6-diaminoheptanedioate  (cytosol)
   Genes: WP_019172944.1

3. N-acetyl-L,L-diaminopimelate deacetylase (DAPDA), EC 3.5.1.47
   H2O + N6-Acetyl-LL-2,6-diaminoheptanedioate ⇌ LL-2,6-Diaminoheptanedioate + Acetate  (cytosol)

Genes: WP_019172944.1, WP_086002595.1